XMP biosynthesis via salvage pathway in Salinicoccus kekensis

Class: Purine metabolism. Proteins placed by automatic annotation (unreviewed entries).

Sub-pathway: XMP from xanthine
Step 1 of 1: xanthine phosphoribosyltransferase (EC 2.4.2.22). Genes: xpt (SAMN05878391_1265, A0A285UH75)
  XMP + diphosphate = xanthine + 5-phospho-alpha-D-ribose 1-diphosphate [RHEA:10800]
